Organism: Helianthus annuus
Source: MapMan bin assignment (PLAZA 5.0)

Component TFC1/Tau95 (2):
HanXRQChr17g0553321 HanXRQChr05g0135721

Component TFC2/YY1 (2):
HanXRQChr04g0103661, HanXRQChr08g0209021

Promotor-binding component TFC3 (1):
HanXRQChr10g0301861

Component TFC4/Tau131 (2):
HanXRQChr09g0266911, HanXRQChr13g0406831

Component TFC7/Tau55 (1):
HanXRQChr04g0095481

MapMan bin: RNA biosynthesis > RNA polymerase III-dependent transcription > TFIIIc transcription factor complex
Identifier: 15.4.4
Parent bin: RNA biosynthesis > RNA polymerase III-dependent transcription
Child terms with annotated genes: RNA biosynthesis > RNA polymerase III-dependent transcription > TFIIIc transcription factor complex > component TFC1/Tau95 (2); RNA biosynthesis > RNA polymerase III-dependent transcription > TFIIIc transcription factor complex > component TFC2/YY1 (2); RNA biosynthesis > RNA polymerase III-dependent transcription > TFIIIc transcription factor complex > promotor-binding component TFC3 (1); RNA biosynthesis > RNA polymerase III-dependent transcription > TFIIIc transcription factor complex > component TFC4/Tau131 (2); RNA biosynthesis > RNA polymerase III-dependent transcription > TFIIIc transcription factor complex > component TFC7/Tau55 (1)
